# Carbon fixation in photosynthetic organisms - Sinomonas puerhi
KEGG pathway spue00710
Organism: Sinomonas puerhi (Prokaryotes > Bacteria > Actinomycetota > Sinomonas)
The steps and any description are KEGG's general ones. This genome's genes are matched to them by orthology.
Class: Metabolism > Energy metabolism

CAM (Crassulacean acid metabolism), dark (module M00168, complete in this genome):
1. Phosphoenolpyruvate + CO2 => Oxaloacetate. Orthophosphate + Oxaloacetate <=> H2O + Phosphoenolpyruvate + CO2 (R00345, EC 4.1.1.31). Catalysed by phosphoenolpyruvate carboxylase: ppc (AB5L97_02995).
2. Oxaloacetate => (S)-Malate. (S)-Malate + NAD+ <=> Oxaloacetate + NADH + H+ (R00342, EC 1.1.1.37). Catalysed by malate dehydrogenase: AB5L97_13100.

Reductive pentose phosphate cycle (Calvin cycle) (module M00165, partly present):
1. CO2 + D-Ribulose 1,5-bisphosphate => 3-Phospho-D-glycerate. Reaction R00024. No gene is listed for this step.
2. 3-Phospho-D-glycerate => 3-Phospho-D-glyceroyl phosphate. ATP + 3-Phospho-D-glycerate <=> ADP + 3-Phospho-D-glyceroyl phosphate (R01512, EC 2.7.2.3). Catalysed by phosphoglycerate kinase: pgk (AB5L97_09110).
3. 3-Phospho-D-glyceroyl phosphate => D-Glyceraldehyde 3-phosphate. D-Glyceraldehyde 3-phosphate + Orthophosphate + NAD+ <=> 3-Phospho-D-glyceroyl phosphate + NADH + H+ (R01061, EC 1.2.1.12). Catalysed by glyceraldehyde 3-phosphate dehydrogenase (phosphorylating): gap (AB5L97_09105), AB5L97_10760.
4. D-Glyceraldehyde 3-phosphate <=> Glycerone phosphate (R01015, EC 5.3.1.1). Catalysed by triosephosphate isomerase (TIM): tpiA (AB5L97_09115), AB5L97_16195.
5. D-Glyceraldehyde 3-phosphate + Glycerone phosphate => D-Fructose 1,6-bisphosphate. D-Fructose 1,6-bisphosphate <=> Glycerone phosphate + D-Glyceraldehyde 3-phosphate (R01068, EC 4.1.2.13). Catalysed by fructose-bisphosphate aldolase, class II: fbaA (AB5L97_02190).
6. D-Fructose 1,6-bisphosphate => D-Fructose 6-phosphate. D-Fructose 1,6-bisphosphate + H2O <=> D-Fructose 6-phosphate + Orthophosphate (R00762, EC 3.1.3.11). Catalysed by fructose-1,6-bisphosphatase II: glpX (AB5L97_06320).
7. D-Fructose 6-phosphate + D-Glyceraldehyde 3-phosphate <=> D-Erythrose 4-phosphate + D-Xylulose 5-phosphate (R01067, EC 2.2.1.1). Catalysed by transketolase: tkt (AB5L97_09150), AB5L97_16460, AB5L97_16465.
8. D-Erythrose 4-phosphate + Glycerone phosphate => Sedoheptulose 1,7-bisphosphate. Sedoheptulose 1,7-bisphosphate <=> Glycerone phosphate + D-Erythrose 4-phosphate (R01829, EC 4.1.2.13). Catalysed by fructose-bisphosphate aldolase, class II: fbaA.
9. From the product of step 7: D-Erythrose 4-phosphate + D-Fructose 6-phosphate => Sedoheptulose 7-phosphate + D-Glyceraldehyde 3-phosphate. Sedoheptulose 7-phosphate + D-Glyceraldehyde 3-phosphate <=> D-Erythrose 4-phosphate + D-Fructose 6-phosphate (R08575, EC 2.2.1.2). Catalysed by transaldolase: tal (AB5L97_09145).
10. From the product of step 8: Sedoheptulose 1,7-bisphosphate => Sedoheptulose 7-phosphate. Reaction R01845. No gene is listed for this step.
11. Sedoheptulose 7-phosphate + D-Glyceraldehyde 3-phosphate <=> D-Ribose 5-phosphate + D-Xylulose 5-phosphate (R01641, EC 2.2.1.1). Catalysed by transketolase: tkt, AB5L97_16460, AB5L97_16465.
12. D-Ribose 5-phosphate <=> D-Ribulose 5-phosphate (R01056, EC 5.3.1.6). Catalysed by ribose 5-phosphate isomerase B: AB5L97_10660, AB5L97_16200, AB5L97_16505.
13. From the product of step 11: D-Xylulose 5-phosphate => D-Ribulose 5-phosphate. D-Ribulose 5-phosphate <=> D-Xylulose 5-phosphate (R01529, EC 5.1.3.1). Catalysed by ribulose-phosphate 3-epimerase: rpe (AB5L97_08825).
14. D-Ribulose 5-phosphate => D-Ribulose 1,5-bisphosphate. Reaction R01523. No gene is listed for this step.

Modules complete in this genome:
* CAM (Crassulacean acid metabolism), dark (M00168)
